A KEGG organism pathway
Organism: Paenalcaligenes hominis (Prokaryotes > Bacteria > Betaproteobacteria > Paenalcaligenes)
Projected from a reference pathway through KEGG orthologs, so not all of it need apply to this organism.

[Reaction sequence 1]
1) Octanoyl-[acp] => [Lipoyl-carrier protein E2]-N6-octanoyl-L-lysine. Octanoyl-[acp] + Lipoyl-carrier protein E2 <=> [Lipoyl-carrier protein E2]-N6-octanoyl-L-lysine + Acyl-carrier protein (R12427, EC 2.3.1.181). Catalysed by lipoyl(octanoyl) transferase: PAEH1_09470.
2) [Lipoyl-carrier protein E2]-N6-octanoyl-L-lysine => Enzyme N6-(dihydrolipoyl)lysine. [Lipoyl-carrier protein E2]-N6-octanoyl-L-lysine + [Fe-S] cluster scaffold protein carrying a [4Fe-4S]2+ cluster + 2 S-Adenosyl-L-methionine + 2 Reduced [2Fe-2S] ferredoxin + 8 H+ <=> Enzyme N6-(dihydrolipoyl)lysine + [Fe-S] cluster scaffold protein + 2 Hydrogen sulfide + 4 Fe2+ + 2 L-Methionine + 2 5'-Deoxyadenosine + 2 Oxidized [2Fe-2S] ferredoxin (R12423, EC 2.8.1.8). Catalysed by lipoyl synthase: PAEH1_09475.
3) From the substrate of step 1: Octanoyl-[acp] => [Glycine cleavage system H]-N6-octanoyl-L-lysine. Octanoyl-[acp] + Glycine cleavage system H <=> [Glycine cleavage system H]-N6-octanoyl-L-lysine + Acyl-carrier protein (R12428, EC 2.3.1.181). Catalysed by lipoyl(octanoyl) transferase: PAEH1_09470.
4) [Glycine cleavage system H]-N6-octanoyl-L-lysine => Dihydrolipoylprotein. [Glycine cleavage system H]-N6-octanoyl-L-lysine + [Fe-S] cluster scaffold protein carrying a [4Fe-4S]2+ cluster + 2 S-Adenosyl-L-methionine + 2 Reduced [2Fe-2S] ferredoxin + 8 H+ <=> Dihydrolipoylprotein + [Fe-S] cluster scaffold protein + 2 Hydrogen sulfide + 4 Fe2+ + 2 L-Methionine + 2 5'-Deoxyadenosine + 2 Oxidized [2Fe-2S] ferredoxin (R12424, EC 2.8.1.8). Catalysed by lipoyl synthase: PAEH1_09475.

[Further reactions]
- Pyruvate + Thiamin diphosphate => 2-(alpha-Hydroxyethyl)thiamine diphosphate. Pyruvate + Thiamin diphosphate <=> 2-(alpha-Hydroxyethyl)thiamine diphosphate + CO2 (R00014, EC 1.2.4.1). Catalysed by pyruvate dehydrogenase E1 component: PAEH1_02145.
- 2-(alpha-Hydroxyethyl)thiamine diphosphate + Enzyme N6-(lipoyl)lysine <=> [Dihydrolipoyllysine-residue acetyltransferase] S-acetyldihydrolipoyllysine + Thiamin diphosphate (R03270, EC 1.2.4.1). Catalysed by pyruvate dehydrogenase E1 component: PAEH1_02145.
- Enzyme N6-(dihydrolipoyl)lysine <=> Enzyme N6-(lipoyl)lysine. Enzyme N6-(dihydrolipoyl)lysine + NAD+ <=> Enzyme N6-(lipoyl)lysine + NADH + H+ (R07618, EC 1.8.1.4). Catalysed by dihydrolipoyl dehydrogenase: PAEH1_02135, PAEH1_02175, PAEH1_12345.
- Dihydrolipoylprotein <=> Lipoylprotein. Dihydrolipoylprotein + NAD+ <=> Lipoylprotein + NADH + H+ (R03815, EC 1.8.1.4). Catalysed by dihydrolipoyl dehydrogenase: PAEH1_02135, PAEH1_02175, PAEH1_12345.
- Links Enzyme N6-(dihydrolipoyl)lysine + 2-Methylpropanoyl-CoA and [Dihydrolipoyllysine-residue (2-methylpropanoyl)transferase] S-(2-methylpropanoyl)dihydrolipoyllysine. 2-Methylpropanoyl-CoA + Enzyme N6-(dihydrolipoyl)lysine <=> CoA + [Dihydrolipoyllysine-residue (2-methylpropanoyl)transferase] S-(2-methylpropanoyl)dihydrolipoyllysine (R02662, EC 2.3.1.168). Catalysed by 2-oxoisovalerate dehydrogenase E2 component (dihydrolipoyl transacylase): PAEH1_02995.
- Links Enzyme N6-(dihydrolipoyl)lysine + (S)-2-Methylbutanoyl-CoA and [Dihydrolipoyllysine-residue (2-methylpropanoyl)transferase] S-(2-methylbutanoyl)dihydrolipoyllysine. (S)-2-Methylbutanoyl-CoA + Enzyme N6-(dihydrolipoyl)lysine <=> CoA + [Dihydrolipoyllysine-residue (2-methylpropanoyl)transferase] S-(2-methylbutanoyl)dihydrolipoyllysine (R03174, EC 2.3.1.168). Catalysed by 2-oxoisovalerate dehydrogenase E2 component (dihydrolipoyl transacylase): PAEH1_02995.
- Links Enzyme N6-(dihydrolipoyl)lysine + 3-Methylbutanoyl-CoA and [Dihydrolipoyllysine-residue (2-methylpropanoyl)transferase] S-(3-methylbutanoyl)dihydrolipoyllysine. 3-Methylbutanoyl-CoA + Enzyme N6-(dihydrolipoyl)lysine <=> CoA + [Dihydrolipoyllysine-residue (2-methylpropanoyl)transferase] S-(3-methylbutanoyl)dihydrolipoyllysine (R04097, EC 2.3.1.168). Catalysed by 2-oxoisovalerate dehydrogenase E2 component (dihydrolipoyl transacylase): PAEH1_02995.
- 2-Oxoglutarate + Thiamin diphosphate => 3-Carboxy-1-hydroxypropyl-ThPP. 2-Oxoglutarate + Thiamin diphosphate <=> 3-Carboxy-1-hydroxypropyl-ThPP + CO2 (R00621, EC 1.2.4.2). Catalysed by 2-oxoglutarate dehydrogenase E1 component: PAEH1_12335.
- 3-Carboxy-1-hydroxypropyl-ThPP + Enzyme N6-(lipoyl)lysine <=> [Dihydrolipoyllysine-residue succinyltransferase] S-succinyldihydrolipoyllysine + Thiamin diphosphate (R03316, EC 1.2.4.2). Catalysed by 2-oxoglutarate dehydrogenase E1 component: PAEH1_12335.
- Links Thiamin diphosphate + 3-Methyl-2-oxobutanoic acid and 2-Methyl-1-hydroxypropyl-ThPP. 3-Methyl-2-oxobutanoic acid + Thiamin diphosphate <=> 2-Methyl-1-hydroxypropyl-ThPP + CO2 (R07599, EC 1.2.4.4). Catalysed by 2-oxoisovalerate dehydrogenase E1 component subunit alpha: PAEH1_03005; 2-oxoisovalerate dehydrogenase E1 component subunit beta: PAEH1_03000.
- Links 2-Methyl-1-hydroxypropyl-ThPP + Enzyme N6-(lipoyl)lysine and Thiamin diphosphate + [Dihydrolipoyllysine-residue (2-methylpropanoyl)transferase] S-(2-methylpropanoyl)dihydrolipoyllysine. 2-Methyl-1-hydroxypropyl-ThPP + Enzyme N6-(lipoyl)lysine <=> [Dihydrolipoyllysine-residue (2-methylpropanoyl)transferase] S-(2-methylpropanoyl)dihydrolipoyllysine + Thiamin diphosphate (R07600, EC 1.2.4.4). Catalysed by 2-oxoisovalerate dehydrogenase E1 component subunit alpha: PAEH1_03005; 2-oxoisovalerate dehydrogenase E1 component subunit beta: PAEH1_03000.
- Links Thiamin diphosphate + 4-Methyl-2-oxopentanoate and 3-Methyl-1-hydroxybutyl-ThPP. 4-Methyl-2-oxopentanoate + Thiamin diphosphate <=> 3-Methyl-1-hydroxybutyl-ThPP + CO2 (R07601, EC 1.2.4.4). Catalysed by 2-oxoisovalerate dehydrogenase E1 component subunit alpha: PAEH1_03005; 2-oxoisovalerate dehydrogenase E1 component subunit beta: PAEH1_03000.
- Links 3-Methyl-1-hydroxybutyl-ThPP + Enzyme N6-(lipoyl)lysine and Thiamin diphosphate + [Dihydrolipoyllysine-residue (2-methylpropanoyl)transferase] S-(3-methylbutanoyl)dihydrolipoyllysine. 3-Methyl-1-hydroxybutyl-ThPP + Enzyme N6-(lipoyl)lysine <=> [Dihydrolipoyllysine-residue (2-methylpropanoyl)transferase] S-(3-methylbutanoyl)dihydrolipoyllysine + Thiamin diphosphate (R07602, EC 1.2.4.4). Catalysed by 2-oxoisovalerate dehydrogenase E1 component subunit alpha: PAEH1_03005; 2-oxoisovalerate dehydrogenase E1 component subunit beta: PAEH1_03000.
- Links Thiamin diphosphate + (S)-3-Methyl-2-oxopentanoic acid and 2-Methyl-1-hydroxybutyl-ThPP. (S)-3-Methyl-2-oxopentanoic acid + Thiamin diphosphate <=> 2-Methyl-1-hydroxybutyl-ThPP + CO2 (R07603, EC 1.2.4.4). Catalysed by 2-oxoisovalerate dehydrogenase E1 component subunit alpha: PAEH1_03005; 2-oxoisovalerate dehydrogenase E1 component subunit beta: PAEH1_03000.
- Links 2-Methyl-1-hydroxybutyl-ThPP + Enzyme N6-(lipoyl)lysine and Thiamin diphosphate + [Dihydrolipoyllysine-residue (2-methylpropanoyl)transferase] S-(2-methylbutanoyl)dihydrolipoyllysine. 2-Methyl-1-hydroxybutyl-ThPP + Enzyme N6-(lipoyl)lysine <=> [Dihydrolipoyllysine-residue (2-methylpropanoyl)transferase] S-(2-methylbutanoyl)dihydrolipoyllysine + Thiamin diphosphate (R07604, EC 1.2.4.4). Catalysed by 2-oxoisovalerate dehydrogenase E1 component subunit alpha: PAEH1_03005; 2-oxoisovalerate dehydrogenase E1 component subunit beta: PAEH1_03000.
- [Dihydrolipoyllysine-residue succinyltransferase] S-glutaryldihydrolipoyllysine => Enzyme N6-(dihydrolipoyl)lysine + Glutaryl-CoA. Glutaryl-CoA + Enzyme N6-(dihydrolipoyl)lysine <=> CoA + [Dihydrolipoyllysine-residue succinyltransferase] S-glutaryldihydrolipoyllysine (R02571, EC 2.3.1.61). Catalysed by 2-oxoglutarate dehydrogenase E2 component (dihydrolipoamide succinyltransferase): PAEH1_12340.
- [Dihydrolipoyllysine-residue succinyltransferase] S-succinyldihydrolipoyllysine => Succinyl-CoA + Enzyme N6-(dihydrolipoyl)lysine. Succinyl-CoA + Enzyme N6-(dihydrolipoyl)lysine <=> CoA + [Dihydrolipoyllysine-residue succinyltransferase] S-succinyldihydrolipoyllysine (R02570, EC 2.3.1.61). Catalysed by 2-oxoglutarate dehydrogenase E2 component (dihydrolipoamide succinyltransferase): PAEH1_12340.

[Other genes on the map]
- PAEH1_10795: glycine cleavage system protein H [K02437]

The pathway described above: Lipoic acid metabolism - Paenalcaligenes hominis
KEGG pathway phn00785
Class: Metabolism > Metabolism of cofactors and vitamins

[Modules complete in this genome]
- Lipoic acid biosynthesis, plants and bacteria, octanoyl-ACP => dihydrolipoyl-E2/H (M00881)
